A KEGG organism pathway
Organism: Azospirillum thermophilum (Prokaryotes > Bacteria > Alphaproteobacteria > Azospirillum)
Genes are placed on KEGG's reference pathway by orthology. The organism may not use every step.

[Reactions]
* UDP-glucose => UDP-6-sulfoquinovose. UDP-glucose + Sulfite <=> UDP-6-sulfoquinovose + H2O (R05775, EC 3.13.1.1). Catalysed by UDP-sulfoquinovose synthase: DEW08_18545.
* (2R)-3-Sulfolactate <=> 3-Sulfopyruvate. (2R)-3-Sulfolactate + NAD+ <=> 3-Sulfopyruvate + NADH + H+ (R07136, EC 1.1.1.37). Catalysed by malate dehydrogenase: mdh (DEW08_16505).

This pathway is Sulfoquinovose metabolism - Azospirillum thermophilum.
KEGG pathway azz00566
